Organism: Schrenkiella parvula
Source: MapMan bin assignment (PLAZA 5.0)

Genes assigned to this bin (1):
- Sp3g13300

MapMan bin: Photosynthesis > photophosphorylation > photosystem II > assembly > assembly factor (HCF243)
Identifier: 1.1.1.3.6
Parent bin: Photosynthesis > photophosphorylation > photosystem II > assembly
